AMP biosynthesis via de novo pathway in Phytohabitans suffuscus

Class: Purine metabolism. Proteins placed by automatic annotation (unreviewed entries).

Sub-pathway: AMP from IMP
Step 1 of 2: adenylosuccinate synthase (EC 6.3.4.4). Genes: purA (Psuf_030970, A0A6F8YI24)
  IMP + L-aspartate + GTP = N(6)-(1,2-dicarboxyethyl)-AMP + GDP + phosphate + 2 H(+) [RHEA:15753]
Step 2 of 2: adenylosuccinate lyase (EC 4.3.2.2). Genes: Psuf_034280 (A0A6F8YJ08)
  N(6)-(1,2-dicarboxyethyl)-AMP = fumarate + AMP [RHEA:16853]
  (2S)-2-[5-amino-1-(5-phospho-beta-D-ribosyl)imidazole-4-carboxamido]succinate = 5-amino-1-(5-phospho-beta-D-ribosyl)imidazole-4-carboxamide + fumarate [RHEA:23920]
